S-adenosyl-L-methionine biosynthesis in Rissa tridactyla

Class: Amino-acid biosynthesis. Proteins placed by automatic annotation (unreviewed entries).

Sub-pathway: S-adenosyl-L-methionine from L-methionine
Step 1 of 1: methionine adenosyltransferase (EC 2.5.1.6). Genes: Mat1a (RISTRI_R05613, A0A7L3SUT3), Mat2a_0 (RISTRI_R10388, A0A7L3TEC1), Mat2a_1 (RISTRI_R07285, A0A7L3TGB4)
  L-methionine + ATP + H2O = S-adenosyl-L-methionine + phosphate + diphosphate [RHEA:21080]

Not placed at a step:
Other members. Genes: Mat2b (RISTRI_R06359, A0A7L3STI6)
